Escherichia coli NCTC9001

Carbohydrate-active enzymes of this genome, by CAZy family (locus or protein name [GenBank protein]).
Taxonomy ID: 562
Lineage: cellular organisms; Bacteria; Pseudomonadati; Pseudomonadota; Gammaproteobacteria; Enterobacterales; Enterobacteriaceae; Escherichia
Glycoside Hydrolases (GH) in 45 proteins; GlycosylTransferases (GT) in 37 proteins; Carbohydrate Esterases (CE) in 5 proteins; Carbohydrate-Binding Modules (CBM) in 9 proteins

GH1
  ERS451419_00935 (AscB) [CKH10339.1]
  ERS451419_03828 (CelA) [CKI16127.1]
  ERS451419_01135 (BglA) [CKH15984.1]
  ERS451419_00742 (Bglh_2) [CKH03705.1]
GH2
  ERS451419_03881 (UidA) [CKI17073.1]
  ERS451419_02647 (LacZ) [CKH79944.1]
  ERS451419_01413 (EbgA) [CKH24816.1]
GH3
  ERS451419_04467 (BglX) [CKI26359.1]
  ERS451419_03349 (NagZ) [CKI02333.1]
GH4
  ERS451419_01865 (MelA) [CKH46523.1]
  ERS451419_03999 (CelF) [CKI19025.1]
GH8
  ERS451419_00546 (YhjM) [CKG97855.1]
GH13
  ERS451419_04184 (AmyA) [CKI21959.1]
  ERS451419_00593 (MalS) [CKG99288.1]
  ERS451419_02062 (TreC) [CKH54663.1]
  ERS451419_03671 (GtfA) [CKI13066.1]
GH23
  ERS451419_02241 (SlT) [CKH61979.1]
  ERS451419_03475 (EmtA) [CKI06123.1]
  ERS451419_01198 (MltC) [CKH17865.1]
  ERS451419_00038 (MltF) [CKG81307.1]
GH23+CBM50+CBM50
  ERS451419_02523 (MltD) [CKH75574.1]
GH24
  ERS451419_03580 (fragment) [CKI08672.1]
  ERS451419_03409 [CKI04115.1]
GH25
  ERS451419_04433 (YegX) [CKI25853.1]
GH31
  ERS451419_00682 (YicI) [CKH01977.1]
GH33
  ERS451419_02931 [CKH89322.1]
GH37
  ERS451419_03484 (TreA) [CKI06356.1]
  ERS451419_00534 (TreF) [CKG97489.1]
GH58
  ERS451419_04682 (SiA) [CKI30283.1]
GH63
  ERS451419_01417 (YgjK) [CKH25018.1]
GH65
  ERS451419_03679 (KojP) [CKI13215.1]
GH73
  ERS451419_00592 (BaX) [CKG99250.1]
  ERS451419_03323 (FlgJ) [CKI01583.1]
GH77
  ERS451419_00407 (MalQ) [CKG93417.1]
GH102
  ERS451419_01033 (MltA) [CKH13309.1]
GH103
  ERS451419_00920 (MltB) [CKH09873.1]
GH104
  ERS451419_04396 [CKI25319.1]
  ERS451419_00244 [CKG87468.1]
  ERS451419_00848 [CKH08113.1]
GHnc
  ERS451419_04777 [CKI34435.1]
GT1
  ERS451419_04716 (IroB) [CKI33043.1]
GT2
  ERS451419_03292 (ModH) [CKI00656.1]
  ERS451419_04343 (WcaA) [CKI24500.1]
  ERS451419_04339 (WcaE) [CKI24426.1]
  ERS451419_00635 (Hyad_1) [CKH00574.1]
  ERS451419_04589 (YfbF) [CKI28567.1]
  ERS451419_04316 (SpsA) [CKI24014.1]
  ERS451419_02655 (IcaA) [CKH80230.1]
  ERS451419_00642 (KfoC) [CKH00819.1]
  ERS451419_03270 (PgaC) [CKH99936.1]
  ERS451419_00548 (Bcsa_1) [CKG97922.1]
GT4
  ERS451419_04315 [CKI24004.1]
  ERS451419_04334 (WcaI) [CKI24331.1]
  ERS451419_04328 (WcaL) [CKI24208.1]
  ERS451419_00648 (RfaG) [CKH00999.1]
GT5
  ERS451419_00429 (GlgA) [CKG94164.1]
GT8
  ERS451419_00643 (Rfaj_1) [CKH00846.1]
  ERS451419_00646 (Rfaj_3) [CKH00928.1]
  ERS451419_00645 (Rfaj_2) [CKH00900.1]
GT9
  ERS451419_00639 (RfaF) [CKH00708.1]
  ERS451419_00649 (WaaQ) [CKH01027.1]
  ERS451419_00640 (RfaC) [CKH00740.1]
GT19
  ERS451419_02439 (LpxB) [CKH69360.1]
GT20
  ERS451419_04154 (OtsA) [CKI21486.1]
GT26
  ERS451419_04842 (RffM) [CKI36273.1]
GT28
  ERS451419_02344 (MurG) [CKH66022.1]
GT30
  ERS451419_00651 (KdtA) [CKH01056.1]
GT35
  ERS451419_00408 (MalP) [CKG93455.1]
  ERS451419_00428 (GlgP) [CKG94140.1]
GT38
  ERS451419_01267 (NeuS) [CKH19966.1]
GT51
  ERS451419_00386 (MrcA) [CKG92752.1]
  ERS451419_00074 (PbpC) [CKG82305.1]
  ERS451419_01536 (MtgA) [CKH29986.1]
  ERS451419_02406 (MrcB) [CKH68253.1]
GT56
  ERS451419_04840 (RffT) [CKI36211.1]
GT83
  ERS451419_04592 (ArnT) [CKI28624.1]
GTnc
  ERS451419_04341 (WcaC) [CKI24468.1]
CE4+GH153
  ERS451419_03271 (PgaB) [CKH99966.1]
CE8
  ERS451419_03019 (YbhC) [CKH92090.1]
CE9
  ERS451419_01464 (AgaA) [CKH27093.1]
  ERS451419_02926 (NagA) [CKH89187.1]
CE11
  ERS451419_02350 (LpxC) [CKH66219.1]
CBM5+CBM5+CBM5+CBM5+CBM5+GH18
  ERS451419_00333 (ChiA) [CKG91004.1]
CBM34+GH13
  ERS451419_02690 (MalZ) [CKH81468.1]
CBM48+GH13
  ERS451419_00431 (GlgX) [CKG94211.1]
  ERS451419_00432 (GlgB) [CKG94224.1]
CBM50
  ERS451419_01099 (YgeR) [CKH14892.1]
  ERS451419_00879 (YgaU) [CKH08902.1]
  ERS451419_04116 (LytM) [CKI20888.1]
  ERS451419_00965 (NlpD) [CKH11295.1]